A KEGG organism pathway
Organism: Clostridium pasteurianum DSM 525 = ATCC 6013 (Prokaryotes > Bacteria > Clostridia > Clostridium)
Derived from the reference map by orthology, which does not show that the pathway is active here.

[Genes]
* tagO (CPAST_c35730): putative undecaprenyl-phosphate N-acetylglucosaminyl 1-phosphate transferase [K02851; EC 2.7.8.33, 2.7.8.35]
* cysE (CPAST_c13250): serine acetyltransferase [K00640; EC 2.3.1.30]

Name of this pathway: Exopolysaccharide biosynthesis - Clostridium pasteurianum DSM 525 = ATCC 6013
KEGG pathway cpae00543
Class: Metabolism > Glycan biosynthesis and metabolism
